Pathway: Sulfur metabolism - Mycobacterium burgundiense
KEGG pathway mbug00920
Organism: Mycobacterium burgundiense (Prokaryotes > Bacteria > Actinomycetota > Mycolicibacterium)
Projected from a reference pathway through KEGG orthologs, so not all of it need apply to this organism.
Only part of this genome's gene assignments is listed here.
Class: Metabolism > Energy metabolism

[Assimilatory sulfate reduction, sulfate => H2S (module M00176, complete in this genome)]
1. Sulfate <=> Adenylyl sulfate. ATP + Sulfate <=> Diphosphate + Adenylyl sulfate (R00529, EC 2.7.7.4). Catalysed by bifunctional enzyme CysN/CysC: cysN (MU0053_001222); sulfate adenylyltransferase subunit 2: cysD (MU0053_001221).
2. Adenylyl sulfate => 3'-Phosphoadenylyl sulfate. ATP + Adenylyl sulfate <=> ADP + 3'-Phosphoadenylyl sulfate (R00509, EC 2.7.1.25). Catalysed by bifunctional enzyme CysN/CysC: cysN.
3. 3'-Phosphoadenylyl sulfate => Sulfite. Thioredoxin + 3'-Phosphoadenylyl sulfate <=> Thioredoxin disulfide + Sulfite + Adenosine 3',5'-bisphosphate (R02021, EC 1.8.4.8). Catalysed by phosphoadenosine phosphosulfate reductase: MU0053_001750.
4. Sulfite <=> Hydrogen sulfide. Hydrogen sulfide + 3 NADP+ + 3 H2O <=> Sulfite + 3 NADPH + 3 H+ (R00858, EC 1.8.1.2). Catalysed by sulfite reductase (NADPH) flavoprotein alpha-component: MU0053_002110. Alternatively: Hydrogen sulfide + 6 Oxidized ferredoxin + 3 H2O <=> Sulfite + 6 Reduced ferredoxin + 6 H+ (R00859, EC 1.8.7.1). Catalysed by sulfite reductase (ferredoxin): MU0053_001751.

[Cysteine biosynthesis, serine => cysteine (module M00021, complete in this genome)]
1. L-Serine => O-Acetyl-L-serine. L-Serine + Acetyl-CoA <=> O-Acetyl-L-serine + CoA (R00586, EC 2.3.1.30). Catalysed by serine O-acetyltransferase: cysE (MU0053_001739).
2. O-Acetyl-L-serine + Hydrogen sulfide => L-Cysteine. O-Acetyl-L-serine + Hydrogen sulfide <=> L-Cysteine + Acetate (R00897, EC 2.5.1.47). Catalysed by cysteine synthase: cysK (MU0053_001740), MU0053_004090.

[Further reactions]
  3'-Phosphoadenylyl sulfate => Adenylyl sulfate. 3'-Phosphoadenylyl sulfate + H2O <=> Adenylyl sulfate + Orthophosphate (R00508, EC 3.1.3.7). Catalysed by 3'(2'), 5'-bisphosphate nucleotidase: MU0053_001223, MU0053_002124; bifunctional oligoribonuclease and PAP phosphatase NrnA: MU0053_003147.
  O-Succinyl-L-homoserine + Hydrogen sulfide => Succinate + L-Homocysteine. O-Succinyl-L-homoserine + Hydrogen sulfide <=> L-Homocysteine + Succinate (R01288, EC 2.5.1.48). Catalysed by cystathionine gamma-synthase: MU0053_000999.
  Hydrogen sulfide => Polysulfide. n Hydrogen sulfide + n Quinone <=> Polysulfide + n Hydroquinone (R10152, EC 1.8.5.4). Catalysed by sulfide:quinone oxidoreductase: MU0053_004798.
  Thiosulfate => Sulfite. Thiosulfate + Cyanide ion <=> Sulfite + Thiocyanate (R01931, EC 2.8.1.1). Catalysed by thiosulfate/3-mercaptopyruvate sulfurtransferase: MU0053_000624, MU0053_000871, MU0053_003590.
  L-Homoserine => O-Succinyl-L-homoserine. Succinyl-CoA + L-Homoserine <=> CoA + O-Succinyl-L-homoserine (R01777, EC 2.3.1.46). Catalysed by homoserine O-acetyltransferase/O-succinyltransferase: MU0053_003657.
  Alkanesulfonate => Sulfite. Alkanesulfonate + Reduced FMN + Oxygen <=> Aldehyde + FMN + Sulfite + H2O (R07210, EC 1.14.14.5). Catalysed by FMN reductase: MU0053_001500; alkanesulfonate monooxygenase: MU0053_003232.
  Dimethyl sulfone => Methanesulfonic acid. Dimethyl sulfone + 2 Reduced FMN + 2 Oxygen <=> Methanesulfonic acid + Formaldehyde + 2 FMN + 2 H2O (R10203, EC 1.14.14.35). Catalysed by dimethylsulfone monooxygenase: sfnG (MU0053_000816).
  Methanesulfonic acid => Sulfite. Methanesulfonic acid + Reduced FMN + Oxygen <=> FMN + Sulfite + H2O + Formaldehyde (R10206, EC 1.14.14.34, 1.14.14.5). Catalysed by FMN reductase: MU0053_001500; alkanesulfonate monooxygenase: MU0053_003232.

[Other genes on the map]
  MU0053_001748: TOBE-like domain-containing protein [K02045; EC 7.3.2.3]
  cysT (MU0053_001746): sulfate/thiosulfate transport system permease protein [K02046]

[Modules complete in this genome]
  Cysteine biosynthesis, serine => cysteine (M00021)
  Assimilatory sulfate reduction, sulfate => H2S (M00176)
